EMBL GEMs Loktanella soesokkakensis CECT 8367: Glycolysis / Gluconeogenesis
Organism: Loktanella soesokkakensis CECT 8367
23 reactions and 26 genes.
The model file names no subsystems; reactions are grouped by the subsystem or pathway that their identifiers have in BiGG, VMH, KEGG or MetaCyc, so a group may be only a fragment of its pathway.

- Ethanol + Nicotinamide adenine dinucleotide phosphate ⇌ Acetaldehyde + H+ + Nicotinamide adenine dinucleotide phosphate - reduced in the cytosol. Alcohol dehydrogenase (ethanol, NADP) (EC 1.1.1.1, 1.1.1.184, 1.1.1.2), encoded by CLV79_RS08010 [WP_085896093_1].
- D-Glycerate 2-phosphate ⇌ H2O + Phosphoenolpyruvate in the cytosol. Enolase (EC 4.2.1.11), encoded by eno [WP_085896675_1].
- ADP + H+ + Phosphoenolpyruvate → ATP + Pyruvate in the cytosol. Pyruvate kinase (EC 2.7.1.40), encoded by fabF [WP_085897353_1] or pyk [WP_085897763_1].
- Coenzyme A + Pyruvate + 2 Oxidized ferredoxin → Acetyl-CoA + CO2 + H+ + 2 Reduced ferredoxin in the cytosol. Pyruvate-ferredoxin oxidoreductase (EC 1.2.7.1, 1.2.7.11), no gene assigned.
- Beta D glucose 6 phosphate ⇌ D-Fructose 6-phosphate in the cytosol. Glucose 6 phosphate isomerase (EC 5.3.1.9), encoded by pgi [WP_085897432_1].
- D-Fructose 6-phosphate ⇌ Dihydroxyacetone + Glyceraldehyde 3-phosphate in the cytosol. Fructose 6-phosphate aldolase (EC 4.1.2), no gene assigned.
- D-Fructose 1,6-bisphosphate ⇌ Dihydroxyacetone phosphate + Glyceraldehyde 3-phosphate in the cytosol. Fructose-bisphosphate aldolase (EC 4.1.2.13), encoded by CLV79_RS09175 [WP_085896389_1] or CLV79_RS14345 [WP_085897327_1].
- Dihydroxyacetone phosphate ⇌ Glyceraldehyde 3-phosphate in the cytosol. Triose-phosphate isomerase (EC 5.3.1.1), encoded by tpiA [WP_085895694_1] or CLV79_RS14335 [WP_085897325_1].
- Glyceraldehyde 3-phosphate + Nicotinamide adenine dinucleotide + Phosphate ⇌ 3-Phospho-D-glyceroyl phosphate + H+ + Nicotinamide adenine dinucleotide - reduced in the cytosol. Glyceraldehyde-3-phosphate dehydrogenase (EC 1.2.1.59), encoded by gap [WP_085895740_1].
- 3-Phospho-D-glyceroyl phosphate + H+ + Nicotinamide adenine dinucleotide phosphate - reduced → Glyceraldehyde 3-phosphate + Nicotinamide adenine dinucleotide phosphate + Phosphate in the cytosol. Glyceraldehyde-3-phosphate dehydrogenase (NAD(P)+) (phosphorylating) (EC 1.2.1.59), encoded by gap [WP_085895740_1].
- 3-Phospho-D-glycerate + ATP ⇌ 3-Phospho-D-glyceroyl phosphate + ADP in the cytosol. Phosphoglycerate kinase (EC 2.7.2.3), encoded by CLV79_RS14335 [WP_085897325_1].
- ATP + D-Fructose 6-phosphate → ADP + D-Fructose 1,6-bisphosphate + H+ in the cytosol. Phosphofructokinase (EC 2.7.1.11), encoded by CLV79_RS04695 [WP_085895817_1].
- D-Fructose 1,6-bisphosphate + H2O → D-Fructose 6-phosphate + Phosphate in the cytosol. Fructose-bisphosphatase (EC 3.1.3.11), encoded by CLV79_RS05395 [WP_085894694_1] or glpX [WP_085896071_1].
- D-Glucose 6-phosphate ⇌ D-Fructose 6-phosphate in the cytosol. Glucose-6-phosphate isomerase (EC 5.3.1.9), encoded by pgi [WP_085897432_1].
- Nicotinamide adenine dinucleotide + Dihydrolipolprotein → H+ + Nicotinamide adenine dinucleotide - reduced + Lipoylprotein in the cytosol. Glycine-cleavage complex (EC 1.8.1.4), encoded by CLV79_RS02620 [WP_085894945_1].
- ATP + D-Glucose → ADP + D-Glucose 6-phosphate + H+ in the cytosol. Hexokinase (D-glucose:ATP) (EC 2.7.1.2), encoded by CLV79_RS15240 [WP_085894845_1] or CLV79_RS04925 [WP_085895857_1] or CLV79_RS13320 [WP_085897423_1].
- GTP + Oxaloacetate → CO2 + GDP + Phosphoenolpyruvate in the cytosol. PEPCK re (EC 4.1.1.32), encoded by CLV79_RS07500 [WP_085896187_1].
- D-Glycerate 2-phosphate ⇌ 3-Phospho-D-glycerate in the cytosol. Phosphoglycerate mutase (EC 5.4.2.12), encoded by gpmI [WP_085895133_1] or CLV79_RS04070 [WP_085895705_1] or CLV79_RS16535 [WP_085897843_1].
- Glycogen → Branching glycogen in the cytosol. 1,4-alpha-glucan branching enzyme (glycogen -> bglycogen) (EC 2.4.1.18), encoded by glgB [WP_085897693_1].
- Branching glycogen + Phosphate → D-Glucose 1-phosphate in the cytosol. Glycogen phosphorylase (EC 2.4.1.1), no gene assigned.
- ATP + D-Glucose 1-phosphate + H+ → ADPglucose + Diphosphate in the cytosol. Glucose-1-phosphate adenylyltransferase (EC 2.7.7.27), encoded by glgC [WP_085894840_1] or galU [WP_085895289_1].
- ADPglucose → ADP + Glycogen + H+ in the cytosol. Glycogen synthase (ADPGlc) (EC 2.4.1.21), encoded by glgA [WP_085894839_1].
- Branching glycogen → Glycogen in the cytosol. Glycogen debranching enzyme (bglycogen -> glycogen) (EC 2.4.1.18), encoded by glgX [WP_085896732_1].

Genes: CLV79_RS08010, eno, CLV79_RS09175, CLV79_RS14345, CLV79_RS05395, glpX, pgi, gap, CLV79_RS02620, glgB, glgA, glgX, glgC, galU, CLV79_RS15240, CLV79_RS04925, CLV79_RS13320, CLV79_RS07500, CLV79_RS04695, CLV79_RS14335, gpmI, CLV79_RS04070, CLV79_RS16535, fabF, pyk, tpiA